phloridzin biosynthesis

Organism: Amborella trichopoda
Source: AmborellaCyc enzyme list, placed on PMN pathways by enzyme name (computationally predicted pathway/genome database)

Identifier: PWY-6515
Pathway class: Flavonoid Biosynthesis
Expected taxonomic range: Viridiplantae
Expected taxonomic range: Viridiplantae
References: PMID 20356611, 20410591

Summary (from the reference record of this pathway):
phlorizin is a phenylproponoid derivative also known as phloretin 2-beta glucoside, it is a dihydrochalcone and the structure closely resembles the precursors chalcones [PMID 20356611]. phlorizin was first discovered in 1835 as a bitter tasting compound in barks of apple trees. Its distribution in the plant kingdom seems more widely present in the Malus species. Tissue distribution of the compound differs considerably; in Malus pumila and Lithocarpus polystachyus it mainly exists in fruits, in Malus hupehensis it is found in the stem and root barks, young leaves and fruits. The root bark contained more of it than the stem bark [PMID 20410591]. In Malus domestica, 90% of the soluble phenolics in the leaves is that of the dihydrochalcone phlorizin. This compound has been used for medicinal properties for a long time, modern medicine uses it in the control of blood sugar levels, protective agent to the heart from scavenging oxygen free radicals and antioxidant injuries. Studies have also shown that phlorizin has estrogenic and antiestrogenic activities [PMID 20410591]. Dihydrochalcones are related to flavonoids but very less is known about their biosynthetic route, some enzymes have been cloned and it seems to depend on the presence of a dehydrogenase that can convert the substrate p-dihydrocoumaroyl-CoA from 4-coumaroyl-CoA. No phlorizin biosynthesis occurs in Pyrus communis which is a closely related species of apples. This is due to the absence of the enzyme capable of catalyzing the first step of the biosynthesis namely the formation of p-dihydrocoumaroyl-CoA from 4-coumaroyl-CoA.

Reaction steps:
1. (E)-4-coumaroyl-CoA + NADPH + H+ => dihydro-4-coumaroyl-CoA + NADP+ (EC 1.3.1.117; RXN-11467)
   no enzyme is linked to this step in the database
2. dihydro-4-coumaroyl-CoA + 3 malonyl-CoA + 3 H+ => phloretin + 4 coenzyme A + 3 CO2 (EC 2.3.1.74; RXN-11468)
   no enzyme is linked to this step in the database
3. UDP-α-D-glucose + phloretin => phlorizin + UDP (EC 2.4.1.357; RXN-11465)
   enzyme: phloretin UDP-glycosyltransferase, encoded by V1.0_SCAFFOLD00009.275, V1.0_SCAFFOLD00062.223, V1.0_SCAFFOLD00097.35

Genes (3): V1.0_SCAFFOLD00009.275, V1.0_SCAFFOLD00062.223, V1.0_SCAFFOLD00097.35
